One carbon pool by folate in unclassified Bacteroides (metagenomic species pangenome msp_1148)
Subsystem of Gut microbiome atlas model msp_1148, a genome-scale metabolic model of unclassified Bacteroides (metagenomic species pangenome msp_1148). It holds 8 reactions.
The model file names no subsystems; reactions are grouped by the subsystem or pathway that their identifiers have in BiGG, VMH, KEGG or MetaCyc, so a group may be only a fragment of its pathway.

reaction | equation | compartment | EC | gene rule | PMID
5,10-methylenetetrahydrofolate:NADP+ oxidoreductase | NADP + 5-10-Methylenetetrahydrofolate <=> NADPH + 5-10-Methenyltetrahydrofolate | cytosol | 1.5.1.5 | - | -
5,10-Methenyltetrahydrofolate 5-hydrolase(decyclizing) | H2O + 5-10-Methenyltetrahydrofolate <=> H+ + 10-Formyltetrahydrofolate | cytosol | 3.5.4.9, 6.3.4.3 | - | -
S-Aminomethyldihydrolipoylprotein:(6S)-tetrahydrofolate | H2O + 5-10-Methenyltetrahydrofolate <=> H+ + 5-Formyltetrahydrofolate | cytosol | 2.1.2.10 | - | -
5-Formyltetrahydrofolate cyclo-ligase (ADP-forming) | ATP + 5-Formyltetrahydrofolate => ADP + Phosphate + 5-10-Methenyltetrahydrofolate | cytosol | 6.3.3.2 | - | -
rxn03005 | H2O + 5-10-Methenyltetrahydrofolate + GAR => 2 H+ + Tetrahydrofolate + N-Formyl-GAR | cytosol | 2.1.2.2 | - | -
5,6,7,8-Tetrahydrofolate:NAD+ oxidoreductase | 2 NAD + Tetrahydrofolate <=> 2 NADH + 2 H+ + Folate | cytosol | 1.5.1.3 | - | -
5-methyltetrahydrofolate:NADP+ oxidoreductase | NADPH + H+ + 5-10-Methylenetetrahydrofolate => NADP + 5-Methyltetrahydrofolate | cytosol | 1.5.1.20, 1.7.99.5 | - | -
5-methyltetrahydrofolate:NAD+ oxidoreductase | NADH + H+ + 5-10-Methylenetetrahydrofolate => NAD + 5-Methyltetrahydrofolate | cytosol | 1.5.1.20 | - | -